Organism: Arabidopsis thaliana
Source: MapMan bin assignment (MapMan store resource 532)

Genes assigned to this bin (3):
- GSTL1 (glutathione transferase lambda 1)
- GSTL2 (glutathione transferase lambda 2)
- GSTL3 (Glutathione S-transferase family protein)

MapMan bin: External stimuli response > toxic compounds > arsenic > glutathione-mediated detoxification > class lambda glutathione S-transferase
Identifier: 26.7.2.3.2
Parent bin: External stimuli response > toxic compounds > arsenic > glutathione-mediated detoxification
